Organism: Coprinellus micaceus. Proteins placed by automatic annotation (unreviewed entries).

Sub-pathway: D-glyceraldehyde 3-phosphate and glycerone phosphate from D-glucose
Step 1 of 4: hexokinase (EC 2.7.1.1). Genes: FA13DRAFT_1731266 (A0A4Y7TF01)
  a D-hexose + ATP = a D-hexose 6-phosphate + ADP + H(+) [RHEA:22740]
  D-fructose + ATP = D-fructose 6-phosphate + ADP + H(+) [RHEA:16125]
Step 2 of 4: glucose-6-phosphate isomerase (EC 5.3.1.9). Genes: pgi (FA13DRAFT_1756993, A0A4Y7SPU0)
  alpha-D-glucose 6-phosphate = beta-D-fructose 6-phosphate [RHEA:11816]
Step 3 of 4: 6-phosphofructokinase (EC 2.7.1.11). Genes: FA13DRAFT_1730391 (A0A4Y7TGU3)
  beta-D-fructose 6-phosphate + ATP = beta-D-fructose 1,6-bisphosphate + ADP + H(+) [RHEA:16109]
Step 4 of 4: fructose-bisphosphate aldolase (EC 4.1.2.13). Genes: FA13DRAFT_1793504 (A0A4Y7T627)
  beta-D-fructose 1,6-bisphosphate = D-glyceraldehyde 3-phosphate + dihydroxyacetone phosphate [RHEA:14729]

Sub-pathway: D-glyceraldehyde 3-phosphate from glycerone phosphate
Step 1 of 1: triose-phosphate isomerase (EC 5.3.1.1). Genes: FA13DRAFT_1630153 (A0A4Y7TAD7)
  D-glyceraldehyde 3-phosphate = dihydroxyacetone phosphate [RHEA:18585]

Sub-pathway: pyruvate from D-glyceraldehyde 3-phosphate
Step 1 of 5: glyceraldehyde-3-phosphate dehydrogenase (phosphorylating) (EC 1.2.1.12); glyceraldehyde-3-phosphate dehydrogenase (NAD(P)(+)) (phosphorylating) (EC 1.2.1.59). Genes: FA13DRAFT_1705908 (A0A4Y7TSN7)
  D-glyceraldehyde 3-phosphate + phosphate + NAD(+) = (2R)-3-phospho-glyceroyl phosphate + NADH + H(+) [RHEA:10300]
Step 3 of 5: phosphoglycerate mutase (2,3-diphosphoglycerate-dependent) (EC 5.4.2.11); phosphoglycerate mutase (2,3-diphosphoglycerate-independent) (EC 5.4.2.12). Genes: FA13DRAFT_1821149 (A0A4Y7SC21), FA13DRAFT_1666463 (A0A4Y7T2A8)
  (2R)-2-phosphoglycerate = (2R)-3-phosphoglycerate [RHEA:15901]
Step 4 of 5: phosphopyruvate hydratase (EC 4.2.1.11). Genes: FA13DRAFT_1813291 (A0A4Y7TFL1)
  (2R)-2-phosphoglycerate = phosphoenolpyruvate + H2O [RHEA:10164]
Step 5 of 5: pyruvate kinase (EC 2.7.1.40). Genes: FA13DRAFT_1772307 (A0A4Y7TLS6)
  pyruvate + ATP = phosphoenolpyruvate + ADP + H(+) [RHEA:18157]

Not placed at a step:
Other members. Genes: FA13DRAFT_1758747 (A0A4Y7SA52), FA13DRAFT_1753106 (A0A4Y7TMV2), FA13DRAFT_1811130 (A0A4Y7TNA1)

Pathway: glycolysis (carbohydrate degradation) in Coprinellus micaceus.
